Lipopolysaccharide Biosynthesis / Recycling in Moraxella osloensis CCUG 350
Subsystem of EMBL GEMs Moraxella osloensis CCUG 350, a genome-scale metabolic model of Moraxella osloensis CCUG 350. It holds 17 reactions and 14 genes.
The model file names no subsystems; reactions are grouped by the subsystem or pathway that their identifiers have in BiGG, VMH, KEGG or MetaCyc, so a group may be only a fragment of its pathway.

reaction | equation | compartment | EC | gene rule | PMID
3-deoxy -D-manno-octulosonic -acid 8-phosphate synthase | D-Arabinose 5-phosphate + H2O + Phosphoenolpyruvate => 3-Deoxy-D-manno-octulosonate 8-phosphate + Phosphate | cytosol | 2.5.1.55 | kdsA | -
3-deoxy-manno-octulosonate-8-phosphatase | H2O + 3-Deoxy-D-manno-octulosonate 8-phosphate => 3-Deoxy-D-manno-2-octulosonate + Phosphate | cytosol | 3.1.3.45 | AXE82_RS10340 | -
3-deoxy-manno-octulosonate cytidylyltransferase | CTP + 3-Deoxy-D-manno-2-octulosonate => CMP-3-deoxy-D-manno-octulosonate + Diphosphate | cytosol | 2.7.7.38 | kdsB | -
3-deoxy-D-manno-octulosonic acid transferase | CMP-3-deoxy-D-manno-octulosonate + 2,3,2'3'-Tetrakis(beta-hydroxymyristoyl)-D-glucosaminyl-1,6-beta-D-glucosamine 1,4'-bisphosphate => CMP + H+ + KDO-lipid IV(A) | cytosol | 2.4.99.12 | AXE82_RS10455 | -
3-deoxy-D-manno-octulosonic acid transferase | CMP-3-deoxy-D-manno-octulosonate + KDO-lipid IV(A) => CMP + H+ + KDO(2)-lipid IV(A) | cytosol | 2.4.99.13 | AXE82_RS10455 | -
Endotoxin Synthesis (lauroyl transferase) | Dodecanoyl-ACP (n-C12:0ACP) + KDO(2)-lipid IV(A) => Acyl carrier protein + KDO(2)-lipid IV(A) with laurate | cytosol | 2.3.1.241 | WP_082741495.1 | -
UDP-N-acetylglucosamine acyltransferase | (R)-3-Hydroxytetradecanoyl-[acyl-carrier protein] + UDP-N-acetyl-D-glucosamine <=> Acyl carrier protein + UDP-3-O-(3-hydroxytetradecanoyl)-N-acetylglucosamine | cytosol | 2.3.1.129 | lpxA or (acpP and lpxA) | -
UDP-3-O-acetylglucosamine deacetylase | H2O + UDP-3-O-(3-hydroxytetradecanoyl)-N-acetylglucosamine => Acetate + UDP-3-O-(3-hydroxytetradecanoyl)-D-glucosamine | cytosol | 3.5.1.108 | WP_062333653.1 | -
UDP-3-O-(3-hydroxymyristoyl)glucosamine acyltransferase | (R)-3-Hydroxytetradecanoyl-[acyl-carrier protein] + UDP-3-O-(3-hydroxytetradecanoyl)-D-glucosamine => Acyl carrier protein + H+ + UDP-2,3-bis(3-hydroxytetradecanoyl)glucosamine | cytosol | 2.3.1.191 | lpxD | -
Lipid A disaccaride synthase | 2,3-Bis(3-hydroxytetradecanoyl)-beta-D-glucosaminyl 1-phosphate + UDP-2,3-bis(3-hydroxytetradecanoyl)glucosamine => H+ + Lipid A Disaccharide + UDP | cytosol | 2.4.1.182 | lpxB | -
Tetraacyldisaccharide 4'kinase | ATP + Lipid A Disaccharide => ADP + H+ + 2,3,2'3'-Tetrakis(beta-hydroxymyristoyl)-D-glucosaminyl-1,6-beta-D-glucosamine 1,4'-bisphosphate | cytosol | 2.7.1.130 | lpxK | -
UDP-sugar hydrolase | H2O + UDP-2,3-bis(3-hydroxytetradecanoyl)glucosamine => 2 H+ + 2,3-Bis(3-hydroxytetradecanoyl)-beta-D-glucosaminyl 1-phosphate + UMP | cytosol | 3.6.1.54 | AXE82_RS00975 | -
Endotoxin Synthesis (myristoyl transferase) | KDO(2)-lipid IV(A) with laurate + Myristoyl-ACP (n-C14:0ACP) => Acyl carrier protein + KDO(2)-lipid (A) | cytosol | 2.3.1.243 | - | -
Lipid A transport via ABC system (periplasm) | ATP [cytosol] + H2O [cytosol] + KDO(2)-lipid (A) [cytosol] => ADP [cytosol] + H+ [cytosol] + Phosphate [cytosol] + KDO(2)-lipid (A) [periplasm] | several | - | AXE82_RS08065 | -
Phosphoethanolamine transferase (c-C16:1) | KDO(2)-lipid (A) + Phosphatidylethanolamine (dihexadec-9enoyl, n-C16:1) => 1,2-Diacyl-sn-glycerol (dihexadec-9-enoyl, n-C16:1) + Phosphoethanolamine KDO(2)-lipid (A) | periplasm | - | WP_082741435.1 | -
Phosphoethanolamine lipid A transport via vector (periplasm to extracellular) | Phosphoethanolamine KDO(2)-lipid (A) [periplasm] => Phosphoethanolamine KDO(2)-lipid (A) [extracellular space] | several | - | - | -
Phosphoethanolamine transferase (c-C16:1) | KDO(2)-lipid (A) + Phosphatidylethanolamine (dioctadec-11-enoyl, n-C18:1) => 1,2-Diacyl-sn-glycerol (dioctadec-11-enoyl, n-C18:1) + Phosphoethanolamine KDO(2)-lipid (A) | periplasm | - | WP_082741435.1 | -

Genes: WP_082741495.1, kdsB, AXE82_RS10340, kdsA, AXE82_RS08065, lpxB, AXE82_RS10455, WP_082741435.1, lpxK, lpxD, lpxA, acpP, WP_062333653.1, AXE82_RS00975